Organism: Mariniblastus fucicola FC18, genome GCF_008087665.1 (Planctomycetota); 22 of 26 orthologous groups of one pathway present.

- AlaS, Alanyl-tRNA synthetase (COG0013; EC 6.1.1.7): MFFC18_RS19090 (WP_075084654.1, 930 aa)
  tRNA(Ala) + L-alanine + ATP = L-alanyl-tRNA(Ala) + AMP + diphosphate
- AsnS, Aspartyl/asparaginyl-tRNA synthetase (COG0017; EC 6.1.1.22): MFFC18_RS03030 (WP_075085341.1, 466 aa)
  tRNA(Asn) + L-asparagine + ATP = L-asparaginyl-tRNA(Asn) + AMP + diphosphate + H(+)
- ArgS, Arginyl-tRNA synthetase (COG0018; EC 6.1.1.19): MFFC18_RS05155 (WP_075081763.1, 652 aa)
  tRNA(Arg) + L-arginine + ATP = L-arginyl-tRNA(Arg) + AMP + diphosphate
- AspS, Aspartyl-tRNA synthetase (COG0173; EC 6.1.1.12): MFFC18_RS09525 (WP_075082370.1, 596 aa)
  tRNA(Asp) + L-aspartate + ATP = L-aspartyl-tRNA(Asp) + AMP + diphosphate
- CysS, Cysteinyl-tRNA synthetase (COG0215; EC 6.1.1.16): MFFC18_RS19230 (WP_075083443.1, 508 aa)
  tRNA(Cys) + L-cysteine + ATP = L-cysteinyl-tRNA(Cys) + AMP + diphosphate
- GatA, Asp-tRNAAsn/Glu-tRNAGln amidotransferase A subunit or related amidase (COG0154; EC 6.3.5.7): MFFC18_RS17790 (WP_075083011.1, 492 aa)
  L-glutamyl-tRNA(Gln) + L-glutamine + ATP + H2O = L-glutaminyl-tRNA(Gln) + L-glutamate + ADP + phosphate + H(+)
- GatB, Asp-tRNAAsn/Glu-tRNAGln amidotransferase B subunit (COG0064): MFFC18_RS17795 (WP_075083010.1, 502 aa)
- GatC, Asp-tRNAAsn/Glu-tRNAGln amidotransferase C subunit (COG0721): MFFC18_RS17785 (WP_075083012.1, 95 aa)
- GRS1, Glycyl-tRNA synthetase (COG0423; EC 6.1.1.14): MFFC18_RS01575 (WP_075084899.1, 533 aa)
  tRNA(Gly) + glycine + ATP = glycyl-tRNA(Gly) + AMP + diphosphate
- HisS, Histidyl-tRNA synthetase (COG0124; EC 6.1.1.21): MFFC18_RS21505 (WP_075083830.1, 443 aa)
  tRNA(His) + L-histidine + ATP = L-histidyl-tRNA(His) + AMP + diphosphate + H(+)
- IleS, Isoleucyl-tRNA synthetase (COG0060; EC 6.1.1.5): MFFC18_RS16890 (WP_075086198.1, 1155 aa)
  tRNA(Ile) + L-isoleucine + ATP = L-isoleucyl-tRNA(Ile) + AMP + diphosphate
- LeuS, Leucyl-tRNA synthetase (COG0495; EC 6.1.1.4): MFFC18_RS02370 (WP_075084746.1, 946 aa)
  tRNA(Leu) + L-leucine + ATP = L-leucyl-tRNA(Leu) + AMP + diphosphate
- LysU, Lysyl-tRNA synthetase (class II) (COG1190; EC 6.1.1.6): MFFC18_RS13895 (WP_075085997.1, 523 aa)
  tRNA(Lys) + L-lysine + ATP = L-lysyl-tRNA(Lys) + AMP + diphosphate
- MetG, Methionyl-tRNA synthetase (COG0143; EC 6.1.1.10): MFFC18_RS18945 (WP_075084631.1, 690 aa)
  tRNA(Met) + L-methionine + ATP = L-methionyl-tRNA(Met) + AMP + diphosphate
- PheS, Phenylalanyl-tRNA synthetase alpha subunit (COG0016; EC 6.1.1.20): MFFC18_RS05365 (WP_075081725.1, 348 aa)
  tRNA(Phe) + L-phenylalanine + ATP = L-phenylalanyl-tRNA(Phe) + AMP + diphosphate + H(+)
- PheT, Phenylalanyl-tRNA synthetase beta subunit (COG0072; EC 6.1.1.20): MFFC18_RS05370 (WP_075081724.1, 681 aa)
  tRNA(Phe) + L-phenylalanine + ATP = L-phenylalanyl-tRNA(Phe) + AMP + diphosphate + H(+)
- ProS, Prolyl-tRNA synthetase (COG0442; EC 6.1.1.15): MFFC18_RS21255 (WP_075083875.1, 495 aa)
  tRNA(Pro) + L-proline + ATP = L-prolyl-tRNA(Pro) + AMP + diphosphate
- SerS, Seryl-tRNA synthetase (COG0172; EC 6.1.1.11): MFFC18_RS08260 (WP_075085543.1, 426 aa)
  (1) tRNA(Ser) + L-serine + ATP = L-seryl-tRNA(Ser) + AMP + diphosphate + H(+). (2) tRNA(Sec) + L-serine + ATP = L-seryl-tRNA(Sec) + AMP + diphosphate + H(+)
- TrpS, Tryptophanyl-tRNA synthetase (COG0180; EC 6.1.1.2): MFFC18_RS05990 (WP_075084416.1, 324 aa)
  tRNA(Trp) + L-tryptophan + ATP = L-tryptophyl-tRNA(Trp) + AMP + diphosphate + H(+)
- TyrS, Tyrosyl-tRNA synthetase (COG0162; EC 6.1.1.1): MFFC18_RS06815 (WP_075083256.1, 426 aa)
  tRNA(Tyr) + L-tyrosine + ATP = L-tyrosyl-tRNA(Tyr) + AMP + diphosphate + H(+)
- ThrS, Threonyl-tRNA synthetase (COG0441; EC 6.1.1.3): MFFC18_RS01890 (WP_075084838.1, 685 aa)
  tRNA(Thr) + L-threonine + ATP = L-threonyl-tRNA(Thr) + AMP + diphosphate + H(+)
- ValS, Valyl-tRNA synthetase (COG0525; EC 6.1.1.9): MFFC18_RS07490 (WP_238381307.1, 1018 aa)
  tRNA(Val) + L-valine + ATP = L-valyl-tRNA(Val) + AMP + diphosphate
Not found in this genome: GlyS (COG0751), GlyQ (COG0752), LysS (COG1384), SepRS (COG2024)

Pathway or system: Aminoacyl-tRNA synthetases.
